Regulon: Phvul.008G270400 targets (part 1 of 2)
Species: Phaseolus vulgaris
Database: PlantRegMap
Method: promoter motif matches that lie in conserved elements or pass the FunTFBS conservation filter

Targets with a functional binding site (FunTFBS) (424):
Phvul.007G209300 Phvul.003G058700 Phvul.002G056100 Phvul.008G261200 Phvul.008G152000 Phvul.005G012800 Phvul.004G087000 Phvul.008G196700 Phvul.001G105800 Phvul.003G200600 Phvul.005G126100 Phvul.003G105800 Phvul.008G210700 Phvul.005G023200 Phvul.010G100400 Phvul.003G079800 Phvul.010G049000 Phvul.003G140600 Phvul.006G055300 Phvul.001G093900 Phvul.006G215500 Phvul.001G168100 Phvul.005G079200 Phvul.003G168600 Phvul.002G029000
Phvul.004G002000 Phvul.010G056400 Phvul.007G141800 Phvul.001G196700 Phvul.010G158700 Phvul.006G151500 Phvul.007G000100 Phvul.007G015800 Phvul.009G188800 Phvul.009G078100 Phvul.011G209400 Phvul.007G110700 Phvul.009G227600 Phvul.005G123700 Phvul.011G027200 Phvul.009G109600 Phvul.003G155700 Phvul.010G005200 Phvul.003G221200 Phvul.007G198200 Phvul.002G170500 Phvul.008G039100 Phvul.003G046500 Phvul.007G261200 Phvul.008G292900
Phvul.001G036500 Phvul.003G274600 Phvul.003G269100 Phvul.003G027900 Phvul.004G117000 Phvul.008G177000 Phvul.001G063700 Phvul.006G202000 Phvul.001G090100 Phvul.008G154600 Phvul.001G204900 Phvul.008G076800 Phvul.002G173300 Phvul.011G084300 Phvul.003G077200 Phvul.002G074800 Phvul.005G005800 Phvul.007G091800 Phvul.002G069800 Phvul.009G258800 Phvul.001G121400 Phvul.008G246200 Phvul.001G067200 Phvul.003G054700 Phvul.001G010100
Phvul.008G179200 Phvul.010G000100 Phvul.001G106700 Phvul.002G261100 Phvul.006G149700 Phvul.006G084300 Phvul.005G118900 Phvul.008G109200 Phvul.002G020700 Phvul.002G108000 Phvul.001G210500 Phvul.008G284100 Phvul.002G241200 Phvul.002G116500 Phvul.007G069500 Phvul.002G015500 Phvul.009G090200 Phvul.003G148800 Phvul.006G158200 Phvul.009G116500 Phvul.006G182300 Phvul.011G129200 Phvul.007G115200 Phvul.008G209100 Phvul.006G094000
Phvul.009G161000 Phvul.010G010900 Phvul.010G154700 Phvul.009G114400 Phvul.010G103700 Phvul.009G001900 Phvul.003G100600 Phvul.009G034300 Phvul.002G257200 Phvul.001G082900 Phvul.002G170400 Phvul.007G169300 Phvul.007G120900 Phvul.L002100 Phvul.010G059100 Phvul.008G099300 Phvul.003G021200 Phvul.007G213800 Phvul.004G035400 Phvul.007G201000 Phvul.002G160100 Phvul.009G151800 Phvul.003G170700 Phvul.010G053200 Phvul.005G105200
Phvul.011G185400 Phvul.007G092400 Phvul.007G261700 Phvul.004G044200 Phvul.005G081200 Phvul.003G065200 Phvul.007G185500 Phvul.003G061000 Phvul.002G139400 Phvul.003G197200 Phvul.007G157900 Phvul.010G140000 Phvul.011G215800 Phvul.003G291700 Phvul.002G031400 Phvul.004G168900 Phvul.010G158800 Phvul.007G117400 Phvul.006G108400 Phvul.001G059800 Phvul.001G212100 Phvul.002G330200 Phvul.010G108400 Phvul.002G051300 Phvul.001G016200
Phvul.006G143400 Phvul.008G124900 Phvul.009G220400 Phvul.004G130700 Phvul.007G063700 Phvul.005G035000 Phvul.006G096600 Phvul.006G221300 Phvul.003G211500 Phvul.001G039400 Phvul.001G152300 Phvul.005G160500 Phvul.009G170000 Phvul.009G003300 Phvul.001G094800 Phvul.011G022800 Phvul.008G173000 Phvul.004G027700 Phvul.001G023300 Phvul.001G007400 Phvul.004G158100 Phvul.004G163800 Phvul.008G218700 Phvul.003G145900 Phvul.008G227100
Phvul.010G005000 Phvul.005G131000 Phvul.001G169600 Phvul.005G012200 Phvul.003G053200 Phvul.010G133600 Phvul.008G070400 Phvul.006G050500 Phvul.006G084200 Phvul.009G171000 Phvul.010G081100 Phvul.002G094600 Phvul.001G172400 Phvul.006G171800 Phvul.004G054800 Phvul.006G016000 Phvul.005G045900 Phvul.009G224600 Phvul.002G325100 Phvul.003G162300 Phvul.008G049800 Phvul.010G063900 Phvul.003G191700 Phvul.008G025500 Phvul.002G239300
Phvul.009G008000 Phvul.003G021600 Phvul.010G020700 Phvul.001G244600 Phvul.006G214600 Phvul.002G253300 Phvul.004G148100 Phvul.010G086500 Phvul.010G057500 Phvul.009G092900 Phvul.003G165900 Phvul.004G146200 Phvul.001G141500 Phvul.003G189900 Phvul.001G024200 Phvul.007G057900 Phvul.001G094900 Phvul.011G169000 Phvul.001G147000 Phvul.003G029000 Phvul.003G189200 Phvul.004G158200 Phvul.001G145200 Phvul.011G128900 Phvul.001G085000
Phvul.006G174500 Phvul.008G159600 Phvul.010G147300 Phvul.009G158000 Phvul.010G147500 Phvul.003G011300 Phvul.005G105900 Phvul.009G069800 Phvul.007G161000 Phvul.001G048500 Phvul.008G271100 Phvul.002G051900 Phvul.005G156400 Phvul.010G137700 Phvul.009G169900 Phvul.006G027300 Phvul.001G085100 Phvul.001G210600 Phvul.003G080800 Phvul.011G160400 Phvul.008G213400 Phvul.003G064200 Phvul.003G257700 Phvul.004G038500 Phvul.011G059800
Phvul.002G215500 Phvul.003G193300 Phvul.003G138700 Phvul.010G101700 Phvul.010G050400 Phvul.001G006300 Phvul.001G092500 Phvul.004G048800 Phvul.004G006700 Phvul.006G047200 Phvul.011G168900 Phvul.011G096100 Phvul.011G163600 Phvul.010G037500 Phvul.003G047900 Phvul.002G295400 Phvul.009G140400 Phvul.011G099000 Phvul.009G042100 Phvul.009G002200 Phvul.007G085400 Phvul.007G269100 Phvul.007G190700 Phvul.004G004200 Phvul.005G070800
Phvul.009G046400 Phvul.002G217000 Phvul.009G166300 Phvul.008G107400 Phvul.005G059300 Phvul.006G132500 Phvul.001G076000 Phvul.009G131400 Phvul.003G059700 Phvul.008G192200 Phvul.004G082600 Phvul.008G291700 Phvul.010G086600 Phvul.006G182100 Phvul.009G222200 Phvul.008G139800 Phvul.002G036500 Phvul.010G019700 Phvul.011G143400 Phvul.003G132500 Phvul.005G148100 Phvul.002G310200 Phvul.007G143300 Phvul.002G187000 Phvul.010G110700
Phvul.007G110600 Phvul.009G196900 Phvul.001G071200 Phvul.003G222600 Phvul.005G121900 Phvul.007G266000 Phvul.003G052100 Phvul.002G052900 Phvul.010G139600 Phvul.007G095000 Phvul.004G061700 Phvul.006G207000 Phvul.001G067600 Phvul.001G197900 Phvul.003G082800 Phvul.011G067600 Phvul.009G217400 Phvul.010G136200 Phvul.001G101200 Phvul.003G195800 Phvul.007G080000 Phvul.001G218700 Phvul.009G121300 Phvul.005G039500 Phvul.003G158900
Phvul.008G264600 Phvul.002G276200 Phvul.008G275600 Phvul.005G023800 Phvul.011G100900 Phvul.006G119000 Phvul.009G134300 Phvul.004G147900 Phvul.010G028000 Phvul.003G072700 Phvul.006G080000 Phvul.010G055200 Phvul.008G181100 Phvul.003G008600 Phvul.007G156900 Phvul.006G004000 Phvul.009G054000 Phvul.009G029800 Phvul.008G259700 Phvul.002G214800 Phvul.001G183300 Phvul.007G002300 Phvul.001G105500 Phvul.007G271800 Phvul.003G155800
Phvul.007G119200 Phvul.009G091900 Phvul.006G033500 Phvul.007G279700 Phvul.003G066400 Phvul.003G042000 Phvul.007G091900 Phvul.004G017700 Phvul.008G093700 Phvul.003G154300 Phvul.009G162500 Phvul.001G017100 Phvul.001G087900 Phvul.010G075500 Phvul.003G005900 Phvul.003G217900 Phvul.007G232500 Phvul.008G283700 Phvul.003G078400 Phvul.008G202000 Phvul.002G332300 Phvul.008G057000 Phvul.008G144800 Phvul.003G168200 Phvul.010G155600
Phvul.007G138600 Phvul.007G217100 Phvul.010G110500 Phvul.002G018300 Phvul.003G098000 Phvul.007G229200 Phvul.011G029500 Phvul.011G051400 Phvul.011G080200 Phvul.008G101400 Phvul.001G259500 Phvul.008G219700 Phvul.003G193200 Phvul.010G036000 Phvul.004G136600 Phvul.001G188700 Phvul.006G067700 Phvul.007G267900 Phvul.005G085900 Phvul.003G137600 Phvul.009G062700 Phvul.001G052500 Phvul.005G024700 Phvul.008G280800 Phvul.002G210300
Phvul.004G034400 Phvul.010G014800 Phvul.001G141300 Phvul.006G045300 Phvul.005G139300 Phvul.008G231500 Phvul.007G042000 Phvul.007G084000 Phvul.001G122100 Phvul.007G170200 Phvul.002G311700 Phvul.001G034300 Phvul.001G177100 Phvul.007G001000 Phvul.008G278300 Phvul.009G014300 Phvul.009G189500 Phvul.003G055600 Phvul.002G070200 Phvul.008G107800 Phvul.003G185900 Phvul.002G137300 Phvul.009G048600 Phvul.005G126300

Targets with a motif in a conserved element (1424):
Phvul.005G056100, Phvul.008G275400, Phvul.004G171400, Phvul.001G203100, Phvul.003G201600, Phvul.008G248400, Phvul.009G128200, Phvul.001G215600, Phvul.004G147700, Phvul.004G148400, Phvul.009G124700, Phvul.002G094000, Phvul.003G038200, Phvul.009G010000, Phvul.003G255700, Phvul.007G163500, Phvul.001G192800, Phvul.010G081300, Phvul.008G225500, Phvul.007G216200, Phvul.011G086500, Phvul.002G330900, Phvul.002G133500, Phvul.001G131000, Phvul.008G192700,
Phvul.002G003200, Phvul.005G067600, Phvul.007G139300, Phvul.001G223800, Phvul.006G200400, Phvul.007G194100, Phvul.001G164500, Phvul.006G162000, Phvul.002G171000, Phvul.011G058400, Phvul.002G078800, Phvul.007G180800, Phvul.007G079500, Phvul.002G035900, Phvul.007G111200, Phvul.007G206800, Phvul.001G232600, Phvul.003G168300, Phvul.010G079200, Phvul.010G094400, Phvul.009G067100, Phvul.007G064000, Phvul.008G157400, Phvul.002G151500, Phvul.008G113900,
Phvul.010G019900, Phvul.008G018800, Phvul.008G260900, Phvul.010G069500, Phvul.002G118000, Phvul.004G142400, Phvul.007G014700, Phvul.007G117100, Phvul.003G178900, Phvul.008G091500, Phvul.001G101900, Phvul.007G055900, Phvul.005G020100, Phvul.003G240900, Phvul.003G068700, Phvul.008G016100, Phvul.010G092800, Phvul.008G224600, Phvul.010G130200, Phvul.008G214400, Phvul.010G071100, Phvul.003G037500, Phvul.007G232800, Phvul.011G058000, Phvul.008G128100,
Phvul.008G048900, Phvul.003G112300, Phvul.010G054200, Phvul.003G260800, Phvul.007G226200, Phvul.009G016000, Phvul.011G017800, Phvul.010G157300, Phvul.006G150300, Phvul.004G129700, Phvul.003G296500, Phvul.002G165600, Phvul.006G111700, Phvul.003G149300, Phvul.009G213500, Phvul.007G012800, Phvul.009G249200, Phvul.010G147100, Phvul.001G031000, Phvul.006G182700, Phvul.007G193900, Phvul.004G147800, Phvul.003G248900, Phvul.010G155100, Phvul.010G041500,
Phvul.007G045800, Phvul.007G162900, Phvul.006G103900, Phvul.004G053500, Phvul.008G246000, Phvul.001G187400, Phvul.005G059600, Phvul.009G044900, Phvul.003G194800, Phvul.005G008600, Phvul.004G129400, Phvul.003G276300, Phvul.008G202600, Phvul.001G251300, Phvul.003G151400, Phvul.008G238900, Phvul.006G101800, Phvul.001G000500, Phvul.002G043200, Phvul.009G261200, Phvul.006G220400, Phvul.003G233700, Phvul.010G040800, Phvul.007G195500, Phvul.006G061600,
Phvul.002G068600, Phvul.007G135700, Phvul.003G155000, Phvul.008G022600, Phvul.007G172700, Phvul.005G158900, Phvul.002G119000, Phvul.001G014600, Phvul.001G190600, Phvul.011G180900, Phvul.007G199600, Phvul.005G127800, Phvul.005G119500, Phvul.002G136200, Phvul.001G116600, Phvul.008G108700, Phvul.008G037100, Phvul.009G134100, Phvul.001G154700, Phvul.009G152100, Phvul.010G012300, Phvul.005G067000, Phvul.011G054000, Phvul.009G006900, Phvul.009G062800,
Phvul.007G205500, Phvul.002G148900, Phvul.010G102300, Phvul.007G018100, Phvul.008G292300, Phvul.009G152900, Phvul.003G043300, Phvul.001G229700, Phvul.004G000600, Phvul.009G171900, Phvul.004G121800, Phvul.002G030800, Phvul.003G164100, Phvul.011G164900, Phvul.007G212500, Phvul.007G146800, Phvul.010G135600, Phvul.006G091500, Phvul.003G241700, Phvul.008G243100, Phvul.002G189700, Phvul.009G051500, Phvul.006G057200, Phvul.010G112100, Phvul.004G024800,
Phvul.006G119900, Phvul.005G024800, Phvul.008G020600, Phvul.011G053200, Phvul.003G026100, Phvul.008G091400, Phvul.007G133000, Phvul.009G014400, Phvul.002G270000, Phvul.007G243000, Phvul.006G181600, Phvul.001G254500, Phvul.001G125800, Phvul.002G145600, Phvul.008G223400, Phvul.011G096000, Phvul.002G110500, Phvul.002G317800, Phvul.003G127400, Phvul.011G069800, Phvul.010G116100, Phvul.001G204800, Phvul.009G171700, Phvul.006G072000, Phvul.002G209100,
Phvul.002G321900, Phvul.011G057400, Phvul.010G149700, Phvul.003G070100, Phvul.003G289600, Phvul.007G089100, Phvul.009G050000, Phvul.001G086800, Phvul.005G051100, Phvul.003G043000, Phvul.003G218400, Phvul.005G057600, Phvul.002G078400, Phvul.008G202900, Phvul.009G143300, Phvul.010G075400, Phvul.003G068800, Phvul.001G166600, Phvul.005G119200, Phvul.007G067400, Phvul.001G050300, Phvul.006G047800, Phvul.007G061400, Phvul.002G301200, Phvul.010G065400,
Phvul.005G091200, Phvul.008G166100, Phvul.009G248100, Phvul.007G227000, Phvul.006G136500, Phvul.002G053400, Phvul.002G119400, Phvul.002G110900, Phvul.006G007400, Phvul.002G079400, Phvul.001G083900, Phvul.004G082700, Phvul.003G130200, Phvul.001G064200, Phvul.002G067200, Phvul.007G138300, Phvul.002G048200, Phvul.009G029900, Phvul.003G037000, Phvul.010G108800, Phvul.010G151900, Phvul.007G115600, Phvul.007G262300, Phvul.001G196300, Phvul.003G072900,
Phvul.008G141100, Phvul.004G159200, Phvul.003G202000, Phvul.003G254400, Phvul.004G037600, Phvul.002G308000, Phvul.006G169600, Phvul.008G287700, Phvul.004G172900, Phvul.005G101500, Phvul.008G052500, Phvul.009G160700, Phvul.003G270500, Phvul.009G143000, Phvul.007G006200, Phvul.006G167700, Phvul.009G150500, Phvul.009G208500, Phvul.005G159000, Phvul.005G120000, Phvul.001G199600, Phvul.005G000900, Phvul.003G178000, Phvul.010G150500, Phvul.004G122700,
Phvul.009G055900, Phvul.003G294400, Phvul.006G121800, Phvul.008G253600, Phvul.004G146600, Phvul.008G108400, Phvul.007G270600, Phvul.010G113700, Phvul.005G082100, Phvul.008G287500, Phvul.007G102900, Phvul.003G118400, Phvul.003G043500, Phvul.002G160200, Phvul.001G116700, Phvul.002G299800, Phvul.006G139400, Phvul.009G208600, Phvul.003G097500, Phvul.008G288200, Phvul.007G167800, Phvul.003G097000, Phvul.006G179900, Phvul.001G116900, Phvul.008G264300,
Phvul.002G070800, Phvul.002G176300, Phvul.005G091100, Phvul.008G033100, Phvul.002G268300, Phvul.007G047700, Phvul.001G088200, Phvul.007G222900, Phvul.011G024100, Phvul.006G192900, Phvul.005G156100, Phvul.007G072500, Phvul.007G107900, Phvul.008G222400, Phvul.003G114200, Phvul.006G023300, Phvul.002G285800, Phvul.002G236500, Phvul.010G063300, Phvul.002G162500, Phvul.008G009500, Phvul.005G143400, Phvul.009G091500, Phvul.005G111100, Phvul.001G028400,
Phvul.008G285100, Phvul.007G162500, Phvul.007G094500, Phvul.001G258700, Phvul.004G146800, Phvul.011G182100, Phvul.003G151500, Phvul.001G153000, Phvul.003G113300, Phvul.008G015300, Phvul.011G216700, Phvul.003G212200, Phvul.005G104500, Phvul.003G228400, Phvul.001G159700, Phvul.004G133400, Phvul.011G092600, Phvul.001G203500, Phvul.003G055400, Phvul.007G041800, Phvul.001G025400, Phvul.010G082800, Phvul.011G039100, Phvul.009G046200, Phvul.007G018000,
Phvul.001G178200, Phvul.002G004500, Phvul.010G105600, Phvul.001G051300, Phvul.002G232300, Phvul.002G305300, Phvul.010G078500, Phvul.006G150100, Phvul.002G113300, Phvul.008G035500, Phvul.002G150700, Phvul.011G061100, Phvul.003G230600, Phvul.009G035200, Phvul.005G069800, Phvul.002G064100, Phvul.005G090700, Phvul.002G294900, Phvul.007G225700, Phvul.010G117500, Phvul.007G251900, Phvul.002G000100, Phvul.010G161300, Phvul.007G148500, Phvul.002G012500,
Phvul.007G179500, Phvul.008G039300, Phvul.009G161500, Phvul.003G232000, Phvul.010G067800, Phvul.003G106500, Phvul.006G114700, Phvul.011G082300, Phvul.006G049400, Phvul.001G132200, Phvul.005G057800, Phvul.007G239100, Phvul.009G193800, Phvul.003G098700, Phvul.005G165000, Phvul.010G138800, Phvul.004G049800, Phvul.002G134200, Phvul.006G086900, Phvul.006G120500, Phvul.007G254100, Phvul.009G221200, Phvul.011G004400, Phvul.002G219700, Phvul.007G175800,
Phvul.001G175500, Phvul.006G088500, Phvul.009G074300, Phvul.011G150500, Phvul.008G203000, Phvul.008G005800, Phvul.001G070100, Phvul.011G042700, Phvul.001G101700, Phvul.010G040200, Phvul.006G189500, Phvul.002G253500, Phvul.010G010000, Phvul.002G121100, Phvul.009G015000, Phvul.001G234100, Phvul.005G039900, Phvul.001G251200, Phvul.008G008700, Phvul.004G054500, Phvul.002G094100, Phvul.005G171700, Phvul.009G200200, Phvul.001G053400, Phvul.011G210200,
Phvul.008G052800, Phvul.002G248200, Phvul.003G235500, Phvul.002G144300, Phvul.007G120800, Phvul.009G125700, Phvul.002G172600, Phvul.010G131100, Phvul.008G268700, Phvul.010G057700, Phvul.009G163300, Phvul.001G215500, Phvul.009G118300, Phvul.001G255900, Phvul.009G156300, Phvul.011G126500, Phvul.010G023600, Phvul.007G217500, Phvul.009G032700, Phvul.008G283100, Phvul.008G253000, Phvul.006G103200, Phvul.008G020200, Phvul.009G181000, Phvul.006G060900,
Phvul.002G196400, Phvul.001G261300, Phvul.008G200800, Phvul.008G119400, Phvul.006G094700, Phvul.003G091100, Phvul.009G116100, Phvul.011G165200, Phvul.005G083800, Phvul.002G252700, Phvul.002G026800, Phvul.005G141200, Phvul.010G132500, Phvul.003G003700, Phvul.002G092400, Phvul.001G253400, Phvul.009G050700, Phvul.003G169400, Phvul.002G314700, Phvul.006G155500, Phvul.001G192500, Phvul.006G096800, Phvul.009G016600, Phvul.001G119900, Phvul.011G097700,
Phvul.006G076300, Phvul.011G112800, Phvul.002G173200, Phvul.009G035100, Phvul.003G162000, Phvul.007G057100, Phvul.007G234700, Phvul.003G269000, Phvul.002G315700, Phvul.003G203600, Phvul.001G135100, Phvul.011G043600, Phvul.001G137900, Phvul.007G272900, Phvul.001G192900, Phvul.002G069900, Phvul.010G099000, Phvul.005G097800, Phvul.008G255500, Phvul.001G266600, Phvul.007G172100, Phvul.005G068800, Phvul.007G100500, Phvul.002G006900, Phvul.002G083800,
Phvul.005G049800, Phvul.007G234300, Phvul.010G121700, Phvul.001G119500, Phvul.005G142900, Phvul.008G061000, Phvul.006G152900, Phvul.004G128100, Phvul.010G016000, Phvul.001G162800, Phvul.009G201400, Phvul.009G150100, Phvul.001G080800, Phvul.011G018500, Phvul.003G077400, Phvul.002G026700, Phvul.003G013600, Phvul.006G212700, Phvul.002G018500, Phvul.001G135900, Phvul.006G115300, Phvul.005G138100, Phvul.011G049100, Phvul.009G207300, Phvul.001G149100
